EMBL GEMs Nocardioides alkalitolerans DSM 16699: Fatty Acid Degradation
Organism: Nocardioides alkalitolerans DSM 16699
3 reactions and 6 genes.
The model file names no subsystems; reactions are grouped by the subsystem or pathway that their identifiers have in BiGG, VMH, KEGG or MetaCyc, so a group may be only a fragment of its pathway.

1. Acyl-CoA dehydrogenase (butanoyl-CoA) (ACOAD1), EC 1.3.99.2
   Crotonoyl-CoA + H+ + NADH => Butanoyl-CoA + NAD+  (cytosol)
   Genes: WP_028471677.1 or WP_028472737.1 or WP_028474591.1

2. Acyl-CoA dehydrogenase (hexanoyl-CoA) (ACOAD2), EC 1.3.1.44
   H+ + Trans-Hex-2-enoyl-CoA + NADH => Hexanoyl-CoA (n-C6:0CoA) + NAD+  (cytosol)
   Genes: WP_028474591.1

3. Fatty acid  CoA ligase  tetradecanoate (FACOAL140)
   ATP + CoA + Tetradecanoate (n-C14:0) => AMP + Diphosphate + Tetradecanoyl-CoA (n-C14:0CoA)  (cytosol)
   Genes: WP_028474580.1 or WP_028474666.1 or WP_084541307.1